Organism: Oleiagrimonas soli. Proteins placed by automatic annotation (unreviewed entries).

Member: gamma-glutamyltransferase (EC 2.3.2.2); glutathione gamma-glutamate hydrolase (EC 3.4.19.13). Genes: ggt (LF63_0106535, A0A099CWE4)
  an N-terminal (5-L-glutamyl)-[peptide] + an alpha-amino acid = 5-L-glutamyl amino acid + an N-terminal L-alpha-aminoacyl-[peptide] [RHEA:23904]
  glutathione + H2O = L-cysteinylglycine + L-glutamate [RHEA:28807]
  an S-substituted glutathione + H2O = an S-substituted L-cysteinylglycine + L-glutamate [RHEA:59468]

Pathway: glutathione metabolism (sulfur metabolism) in Oleiagrimonas soli.
